Coenzyme metabolism > chlorophyll metabolism
Olea europaea, MapMan bin assignment (PLAZA 5.0)

Identifier: 7.13
Parent bin: Coenzyme metabolism
Child terms with annotated genes: Coenzyme metabolism > chlorophyll metabolism > chlorophyll biosynthesis (24); Coenzyme metabolism > chlorophyll metabolism > chlorophyll catabolism (13); Coenzyme metabolism > chlorophyll metabolism > chlorophyll homeostasis (2)

Coenzyme metabolism > chlorophyll metabolism > chlorophyll biosynthesis (24):
- Oeu014601.1
- Oeu053837.1
- Oeu043095.1
- Oeu023011.1
- Oeu044787.1
- Oeu043288.1
- Oeu060750.2
- Oeu014602.1
- Oeu047009.1
- Oeu040047.2
- Oeu020454.1
- Oeu017946.1
- Oeu008920.1
- Oeu028564.1
- Oeu040414.2
- Oeu038754.1
- Oeu014430.1
- Oeu030443.1
- Oeu026153.2
- Oeu052725.1
- Oeu019346.1
- Oeu023901.1
- Oeu010195.1
- Oeu017800.1

Coenzyme metabolism > chlorophyll metabolism > chlorophyll catabolism (13):
Oeu004826.1, Oeu014600.1, Oeu015671.1, Oeu017774.1, Oeu021147.1, Oeu024839.2, Oeu035740.1, Oeu045977.1, Oeu048765.1, Oeu051786.1, Oeu058080.1, Oeu058676.2, Oeu059049.1

Coenzyme metabolism > chlorophyll metabolism > chlorophyll homeostasis (2):
Oeu028027.1, Oeu053047.1
